One subsystem of EMBL GEMs Corynebacterium xerosis NBRC 16721, a genome-scale metabolic model of Corynebacterium xerosis NBRC 16721: 23 reactions and 18 genes.
The model file names no subsystems; reactions are grouped by the subsystem or pathway that their identifiers have in BiGG, VMH, KEGG or MetaCyc, so a group may be only a fragment of its pathway.

1. 4-aminobutyrate transaminase, EC 2.6.1.19
   4-Aminobutanoate + 2-Oxoglutarate -> L-Glutamate + Succinic semialdehyde  (cytosol)
   Genes: gabT

2. N-acetylglutamate synthase, EC 2.3.1.1
   Acetyl-CoA + L-Glutamate -> N-Acetyl-L-glutamate + CoA + H+  (cytosol)
   Genes: argJ

3. Acetylglutamate kinase, EC 2.7.2.8
   N-Acetyl-L-glutamate + ATP -> N-Acetyl-L-glutamyl 5-phosphate + ADP  (cytosol)

4. N-acetyl-g-glutamyl-phosphate reductase, EC 1.2.1.38
   N-Acetyl-L-glutamate 5-semialdehyde + NADP+ + Phosphate <-> N-Acetyl-L-glutamyl 5-phosphate + H+ + NADPH  (cytosol)
   Genes: WP_082719059.1

5. Acetylornithine transaminase, EC 2.6.1.11
   N2-Acetyl-L-ornithine + 2-Oxoglutarate <-> N-Acetyl-L-glutamate 5-semialdehyde + L-Glutamate  (cytosol)
   Genes: CX1_RS02925

6. Glutamate 5-kinase, EC 2.7.2.11
   ATP + L-Glutamate -> ADP + L-Glutamate 5-phosphate  (cytosol)
   Genes: proB

7. Glutamate-5-semialdehyde dehydrogenase, EC 1.2.1.41
   L-Glutamate 5-phosphate + H+ + NADPH -> L-Glutamate 5-semialdehyde + NADP+ + Phosphate  (cytosol)
   Genes: CX1_RS04300

8. L-glutamate 5-semialdehyde dehydratase (spontaneous)
   L-Glutamate 5-semialdehyde -> 1-Pyrroline-5-carboxylate + H+ + H2O  (cytosol)
   Genes: none (spontaneous)

9. Pyrroline-5-carboxylate reductase, EC 1.5.1.2
   1-Pyrroline-5-carboxylate + 2 H+ + NADPH -> NADP+ + L-Proline  (cytosol)
   Genes: proC

10. Pyrroline-5-carboxylate reductase(nadh), EC 1.5.99.8
   1-Pyrroline-5-carboxylate + 2 H+ + NADH -> NAD+ + L-Proline  (cytosol)
   Genes: proC

11. Glutamate 5 semialdehyde dehydrogenase, EC 1.2.1.41
   L-Glutamate 5-phosphate + H+ + NADH -> L-Glutamate 5-semialdehyde + NAD+ + Phosphate  (cytosol)
   Genes: CX1_RS04300

12. Succinate-semialdehyde dehydrogenase (NAD), EC 1.2.1.24
   H2O + NAD+ + Succinic semialdehyde -> 2 H+ + NADH + Succinate  (cytosol)
   Genes: CX1_RS03395

13. Succinate-semialdehyde dehydrogenase (NADP), EC 1.2.1.79
   H2O + NADP+ + Succinic semialdehyde -> 2 H+ + NADPH + Succinate  (cytosol)
   Genes: CX1_RS00965 or CX1_RS03395

14. Acetylornithine deacetylase, EC 3.5.1.16
   N2-Acetyl-L-ornithine + H2O -> Acetate + Ornithine  (cytosol)

15. Ornithine carbamoyltransferase, EC 2.1.3.3
   Carbamoyl phosphate + Ornithine <-> L-Citrulline + H+ + Phosphate  (cytosol)
   Genes: argF

16. Argininosuccinate synthase, EC 6.3.4.5
   L-Aspartate + ATP + L-Citrulline -> AMP + N(omega)-(L-Arginino)succinate + H+ + Diphosphate  (cytosol)
   Genes: CX1_RS02940

17. Argininosuccinate lyase, EC 4.3.2.1
   N(omega)-(L-Arginino)succinate <-> L-Arginine + Fumarate  (cytosol)
   Genes: argH

18. Ornithine cyclodeaminase, EC 4.3.1.12
   Ornithine -> Ammonium + L-Proline  (cytosol)
   Genes: CX1_RS01995 or WP_060925439.1

19. Adenosylmethionine decarboxylase, EC 4.1.1.50
   S-Adenosyl-L-methionine + H+ -> S-Adenosylmethioninamine + CO2  (cytosol)

20. Spermidine synthase, EC 2.5.1.16
   S-Adenosylmethioninamine + Putrescine -> 5-Methylthioadenosine + H+ + Spermidine  (cytosol)
   Genes: WP_060925472.1

21. Methylthioadenosine nucleosidase, EC 3.2.2.9
   5-Methylthioadenosine + H2O -> 5-Methylthio-D-ribose + Adenine  (cytosol)
   Genes: CX1_RS00830

22. Carbamoyl-phosphate synthase (glutamine-hydrolysing), EC 6.3.5.5
   2 ATP + L-Glutamine + H2O + Bicarbonate -> 2 ADP + Carbamoyl phosphate + L-Glutamate + 2 H+ + Phosphate  (cytosol)
   Genes: carB or WP_082719319.1

23. Putrescine Transaminase, EC 2.6.1.82
   2-Oxoglutarate + Putrescine -> 4-Aminobutanal + L-Glutamate  (cytosol)

Genes: gabT, argJ, CX1_RS02925, WP_082719059.1, argH, CX1_RS02940, carB, WP_082719319.1, CX1_RS04300, proB, CX1_RS00830, argF, CX1_RS01995, WP_060925439.1, proC, WP_060925472.1, CX1_RS03395, CX1_RS00965

Subsystem: Arginine and proline metabolism